Ubiquinone and other terpenoid-quinone biosynthesis - Nannocystis punicea
KEGG pathway nann00130
Organism: Nannocystis punicea (Prokaryotes > Bacteria > Myxococcota > Nannocystis)
The steps and any description are KEGG's general ones. This genome's genes are matched to them by orthology.
Class: Metabolism > Metabolism of cofactors and vitamins

Ubiquinone (UQ), also called coenzyme Q, and plastoquinone (PQ) are electron carriers in oxidative phosphorylation and photosynthesis, respectively. The quinoid nucleus of ubiquinone is derived from the shikimate pathway; 4-hydroxybenzoate is directly formed from chorismate in bacteria, while it can be formed from either chorismate or tyrosine in yeast. The following biosynthesis of terpenoid moiety involves reactions of prenylation, decarboxylation, and three hydroxylations alternating with three methylations. The order of these reactions are somewhat different between bacteria and yeast. Phylloquinone (vitamin K1), menaquinone (vitamin K2), and tocopherol (vitamin E) are fat-soluble vitamins. Phylloquinone is a compound present in all photosynthetic plants serving as a cofactor for photosystem I-mediated electron transport. Menaquinone is an obligatory component of the electron-transfer pathway in bacteria.

## Menaquinone biosynthesis, futalosine pathway (module M00930, partly present)
Step 1: Chorismate => 3-[(1-Carboxyvinyl)oxy]benzoate. Reaction R10666. No gene is listed for this step.
Step 2: 3-[(1-Carboxyvinyl)oxy]benzoate => 6-Amino-6-deoxyfutalosine. S-Adenosyl-L-methionine + 3-[(1-Carboxyvinyl)oxy]benzoate + H2O <=> 6-Amino-6-deoxyfutalosine + L-Methionine + HCO3- (R10667, EC 2.5.1.120). Catalysed by aminodeoxyfutalosine synthase: mqnE (O0S08_21125).
Step 3: 6-Amino-6-deoxyfutalosine => Futalosine. 6-Amino-6-deoxyfutalosine + H2O <=> Futalosine + Ammonia (R10695, EC 3.5.4.40). Catalysed by aminodeoxyfutalosine deaminase: add (O0S08_00635).
Step 4: Futalosine => Dehypoxanthine futalosine. Futalosine + H2O <=> Dehypoxanthine futalosine + Hypoxanthine (R08587, EC 3.2.2.26). Catalysed by futalosine hydrolase: mqnB (O0S08_17010).
Step 5: Dehypoxanthine futalosine => Cyclic dehypoxanthine futalosine. Dehypoxanthine futalosine + S-Adenosyl-L-methionine <=> Cyclic dehypoxanthine futalosine + 5'-Deoxyadenosine + L-Methionine (R08588, EC 1.21.98.1). Catalysed by cyclic dehypoxanthinyl futalosine synthase: mqnC (O0S08_23310).
Step 6: Cyclic dehypoxanthine futalosine => 1,4-Dihydroxy-6-naphthoate. Cyclic dehypoxanthine futalosine <=> 1,4-Dihydroxy-6-naphthoate + Glycerone (R08589, EC 4.1.99.29). Catalysed by 5,8-dihydroxy-2-naphthoate synthase: O0S08_17015.

## Further reactions
4-Hydroxybenzoate + all-trans-Polyprenyl diphosphate => 4-Hydroxy-3-polyprenylbenzoate. all-trans-Polyprenyl diphosphate + 4-Hydroxybenzoate <=> 4-Hydroxy-3-polyprenylbenzoate + Diphosphate (R05000, EC 2.5.1.39). Catalysed by 4-hydroxybenzoate polyprenyltransferase: ubiA (O0S08_40280).
2-Methoxy-6-all-trans-polyprenyl-1,4-benzoquinol => 5-Methoxy-2-methyl-3-(all-trans-polyprenyl)benzene-1,4-diol. S-Adenosyl-L-methionine + 2-Methoxy-6-all-trans-polyprenyl-1,4-benzoquinol <=> S-Adenosyl-L-homocysteine + 5-Methoxy-2-methyl-3-(all-trans-polyprenyl)benzene-1,4-diol (R09737, EC 2.1.1.201). Catalysed by demethylmenaquinone methyltransferase / 2-methoxy-6-polyprenyl-1,4-benzoquinol methylase: O0S08_21110.
Demethylmenaquinol => Menaquinol. Demethylmenaquinol + S-Adenosyl-L-methionine <=> Menaquinol + S-Adenosyl-L-homocysteine (R09736, EC 2.1.1.163). Catalysed by demethylmenaquinone methyltransferase / 2-methoxy-6-polyprenyl-1,4-benzoquinol methylase: O0S08_21110.
4-Hydroxy-3-polyprenylbenzoate => 2-Polyprenylphenol. 2-Polyprenylphenol + CO2 <=> 4-Hydroxy-3-polyprenylbenzoate (R04985, EC 4.1.1.98). Catalysed by 4-hydroxy-3-polyprenylbenzoate decarboxylase: O0S08_37855.
Phylloquinone => Phylloquinol. Phylloquinone + NADH + H+ <=> Phylloquinol + NAD+ (R03816, EC 1.6.5.2). Catalysed by NAD(P)H dehydrogenase (quinone): O0S08_06635; NAD(P)H dehydrogenase (quinone): O0S08_24695.
Menaquinone => Menaquinol. Menaquinone + H+ + NADH <=> Menaquinol + NAD+ (R02964, EC 1.6.5.2). Catalysed by NAD(P)H dehydrogenase (quinone): O0S08_06635; NAD(P)H dehydrogenase (quinone): O0S08_24695.
2-Polyprenyl-6-methoxy-1,4-benzoquinone + S-Adenosyl-L-methionine <=> 2-Polyprenyl-3-methyl-6-methoxy-1,4-benzoquinone + S-Adenosyl-L-homocysteine (R08774). Catalysed by demethylmenaquinone methyltransferase / 2-methoxy-6-polyprenyl-1,4-benzoquinol methylase: O0S08_21110.
